Pentose phosphate pathway in Halanaerobium praevalens DSM 2228

Class: Carbohydrate degradation. Proteins placed by automatic annotation (unreviewed entries).

Sub-pathway: D-ribose 5-phosphate from D-ribulose 5-phosphate (non-oxidative stage)
Step 1 of 1: ribose-5-phosphate isomerase (EC 5.3.1.6). Genes: rpiA (Hprae_1267, E3DMJ6)
  aldehydo-D-ribose 5-phosphate = D-ribulose 5-phosphate [RHEA:14657]

Sub-pathway: D-ribulose 5-phosphate from D-glucose 6-phosphate (oxidative stage)
Step 1 of 3: glucose-6-phosphate dehydrogenase (NADP(+)) (EC 1.1.1.49); glucose-6-phosphate dehydrogenase [NAD(P)(+)] (EC 1.1.1.363). Genes: zwf (Hprae_0525, E3DPC8)
  D-glucose 6-phosphate + NADP(+) = 6-phospho-D-glucono-1,5-lactone + NADPH + H(+) [RHEA:15841]
Step 3 of 3: phosphogluconate dehydrogenase (NADP(+)-dependent, decarboxylating) (EC 1.1.1.44). Genes: Hprae_0523 (E3DPC6)
  6-phospho-D-gluconate + NADP(+) = D-ribulose 5-phosphate + CO2 + NADPH [RHEA:10116]
